One carbon pool by folate - Cellulomonas shaoxiangyii
KEGG pathway celz00670
Organism: Cellulomonas shaoxiangyii (Prokaryotes > Bacteria > Actinomycetota > Cellulomonas)
The steps and any description are KEGG's general ones. This genome's genes are matched to them by orthology.
Class: Metabolism > Metabolism of cofactors and vitamins

## C1-unit interconversion, prokaryotes (module M00140, partly present)
Step 1: Tetrahydrofolate <=> 5,10-Methylenetetrahydrofolate. 5,10-Methylenetetrahydrofolate + Glycine + H2O <=> Tetrahydrofolate + L-Serine (R00945, EC 2.1.2.1). Catalysed by glycine hydroxymethyltransferase: E5225_05035.
Step 2: 5,10-Methylenetetrahydrofolate <=> 5,10-Methenyltetrahydrofolate. 5,10-Methylenetetrahydrofolate + NADP+ <=> 5,10-Methenyltetrahydrofolate + NADPH (R01220, EC 1.5.1.5). Catalysed by methylenetetrahydrofolate dehydrogenase (NADP+) / methenyltetrahydrofolate cyclohydrolase: E5225_05040.
Step 3: 5,10-Methenyltetrahydrofolate <=> 10-Formyltetrahydrofolate. 5,10-Methenyltetrahydrofolate + H2O <=> 10-Formyltetrahydrofolate + H+ (R01655, EC 3.5.4.9). Catalysed by methylenetetrahydrofolate dehydrogenase (NADP+) / methenyltetrahydrofolate cyclohydrolase: E5225_05040.
Step 4: 10-Formyltetrahydrofolate <=> Tetrahydrofolate. Reaction R00943. No gene is listed for this step.

## Further reactions
* Tetrahydrofolate <=> 5,10-Methylenetetrahydrofolate. [Protein]-S8-aminomethyldihydrolipoyllysine + Tetrahydrofolate <=> Dihydrolipoylprotein + 5,10-Methylenetetrahydrofolate + Ammonia (R04125, EC 2.1.2.10). Catalysed by glycine cleavage system T protein (aminomethyltransferase): gcvT (E5225_00430).
* 5,10-Methylenetetrahydrofolate <=> Tetrahydrofolate. 5,10-Methylenetetrahydrofolate + dUMP + NADPH + H+ <=> Tetrahydrofolate + dTMP + NADP+ (R06613, EC 2.1.1.148). Catalysed by thymidylate synthase (FAD): E5225_05420.
* 5,10-Methylenetetrahydrofolate => 5-Methyltetrahydrofolate. 5-Methyltetrahydrofolate + NAD+ <=> 5,10-Methylenetetrahydrofolate + NADH + H+ (R07168, EC 1.5.1.54). Catalysed by methylenetetrahydrofolate reductase (NADH): E5225_00470.
* 5,10-Methenyltetrahydrofolate => Folinic acid. Folinic acid <=> 5,10-Methenyltetrahydrofolate + H2O (R02300, EC 2.1.2.10). Catalysed by glycine cleavage system T protein (aminomethyltransferase): gcvT.
* Folinic acid => 5,10-Methenyltetrahydrofolate. ATP + Folinic acid + H+ <=> ADP + Orthophosphate + 5,10-Methenyltetrahydrofolate (R02301, EC 6.3.3.2). Catalysed by 5-formyltetrahydrofolate cyclo-ligase: E5225_13830.
* 5,10-Methenyltetrahydrofolate => Tetrahydrofolate. 5'-Phosphoribosylglycinamide + 5,10-Methenyltetrahydrofolate + H2O <=> 5'-Phosphoribosyl-N-formylglycinamide + Tetrahydrofolate (R04326, EC 2.1.2.2). Catalysed by phosphoribosylglycinamide formyltransferase 1: E5225_04900.
* 10-Formyltetrahydrofolate => Tetrahydrofolate. 10-Formyltetrahydrofolate + H2O <=> Formate + Tetrahydrofolate (R00944, EC 3.5.1.10). Catalysed by formyltetrahydrofolate deformylase: purU (E5225_05015).
* 10-Formyltetrahydrofolate => Tetrahydrofolate. L-Methionyl-tRNA + 10-Formyltetrahydrofolate <=> Tetrahydrofolate + N-Formylmethionyl-tRNA (R03940, EC 2.1.2.9). Catalysed by methionyl-tRNA formyltransferase: E5225_08640.
* 10-Formyltetrahydrofolate <=> Tetrahydrofolate. 10-Formyltetrahydrofolate + 5'-Phosphoribosylglycinamide <=> Tetrahydrofolate + 5'-Phosphoribosyl-N-formylglycinamide (R04325, EC 2.1.2.2). Catalysed by phosphoribosylglycinamide formyltransferase 1: E5225_04900.
* 10-Formyltetrahydrofolate <=> Tetrahydrofolate. 10-Formyltetrahydrofolate + 1-(5'-Phosphoribosyl)-5-amino-4-imidazolecarboxamide <=> Tetrahydrofolate + 1-(5'-Phosphoribosyl)-5-formamido-4-imidazolecarboxamide (R04560, EC 2.1.2.3). Catalysed by phosphoribosylaminoimidazolecarboxamide formyltransferase / IMP cyclohydrolase: purH (E5225_04910).

## Modules complete in this genome
* Glycine cleavage system (M00621)
